L-phenylalanine biosynthesis in Bifidobacterium callitrichos

Class: Amino-acid biosynthesis. Proteins placed by automatic annotation (unreviewed entries).

Sub-pathway: phenylpyruvate from prephenate
Step 1 of 1: prephenate dehydratase (EC 4.2.1.51). Genes: CPA40_00305 (A0A2T3GCX7)
  prephenate + H(+) = 3-phenylpyruvate + CO2 + H2O [RHEA:21648]
